UMP biosynthesis via de novo pathway in Corynebacterium timonense

Class: Pyrimidine metabolism. Proteins placed by automatic annotation (unreviewed entries).

Sub-pathway: (S)-dihydroorotate from bicarbonate
Step 1 of 3: carbamoyl-phosphate synthase (glutamine-hydrolyzing) (EC 6.3.5.5); glutaminase (EC 3.5.1.2). Genes: carA (SAMN04488539_0842, A0A1H1NRL9)
  hydrogencarbonate + L-glutamine + 2 ATP + H2O = carbamoyl phosphate + L-glutamate + 2 ADP + phosphate + 2 H(+) [RHEA:18633]
  L-glutamine + H2O = L-glutamate + NH4(+) [RHEA:15889]
Step 1 of 3: carbamoyl-phosphate synthase (glutamine-hydrolyzing) (EC 6.3.5.5); carbamoyl-phosphate synthase (ammonia) (EC 6.3.4.16). Genes: carB (SAMN04488539_0843, A0A1H1NRS8)
  hydrogencarbonate + L-glutamine + 2 ATP + H2O = carbamoyl phosphate + L-glutamate + 2 ADP + phosphate + 2 H(+) [RHEA:18633]
  hydrogencarbonate + NH4(+) + 2 ATP = carbamoyl phosphate + 2 ADP + phosphate + 2 H(+) [RHEA:18029]
Step 2 of 3: aspartate carbamoyltransferase (EC 2.1.3.2). Genes: pyrB (SAMN04488539_0840, A0A1H1NRP9)
  carbamoyl phosphate + L-aspartate = N-carbamoyl-L-aspartate + phosphate + H(+) [RHEA:20013]
Step 3 of 3: dihydroorotase (EC 3.5.2.3). Genes: pyrC (SAMN04488539_0841, A0A1H1NRD9)
  (S)-dihydroorotate + H2O = N-carbamoyl-L-aspartate + H(+) [RHEA:24296]

Sub-pathway: orotate from (S)-dihydroorotate (quinone route)
Step 1 of 1: dihydroorotate dehydrogenase (quinone) (EC 1.3.5.2). Genes: pyrD (SAMN04488539_0923, A0A1H1P3L2)
  (S)-dihydroorotate + a quinone = orotate + a quinol [RHEA:30187]

Sub-pathway: UMP from orotate
Step 1 of 2: orotate phosphoribosyltransferase (EC 2.4.2.10). Genes: pyrE (SAMN04488539_2523, A0A1H1VKG7)
  orotidine 5'-phosphate + diphosphate = orotate + 5-phospho-alpha-D-ribose 1-diphosphate [RHEA:10380]
Step 2 of 2: orotidine-5'-phosphate decarboxylase (EC 4.1.1.23). Genes: pyrF (SAMN04488539_0844, A0A1H1NRX8)
  orotidine 5'-phosphate + H(+) = UMP + CO2 [RHEA:11596]
